Organism: Glycine max
Source: MapMan bin assignment (PLAZA 5.0)

Genes assigned to this bin (2):
- LOC100800951 (putative RNA polymerase II subunit B1 CTD phosphatase RPAP2 homolog)
- LOC100804112 (putative RNA polymerase II subunit B1 CTD phosphatase RPAP2 homolog)

MapMan bin: RNA biosynthesis > RNA polymerase II-dependent transcription > RNA polymerase-II assembly and nuclear import > nuclear import factor (RIMA)
Identifier: 15.3.1.2
Parent bin: RNA biosynthesis > RNA polymerase II-dependent transcription > RNA polymerase-II assembly and nuclear import
